One subsystem of 16bestgem Ectocarpus fasciculatus MALE, a genome-scale metabolic model of Ectocarpus fasciculatus: 3 reactions and 3 genes.

- chorismate <=> prephenate in the cytosol. Chorismate pyruvatemutase, encoded by E_fasciculatus_M_contig4_12337_1.
- L-arogenate + oxaloacetate <=> prephenate + L-aspartate in the cytosol. L-Aspartate:2-oxoglutarate aminotransferase, encoded by (E_fasciculatus_M_contig34_11072_1) or (E_fasciculatus_M_contig293_9687_1).
- L-arogenate + 2-oxoglutarate <=> prephenate + L-glutamate in the cytosol. L-arogenate:2-oxoglutarate aminotransferase, encoded by (E_fasciculatus_M_contig34_11072_1) or (E_fasciculatus_M_contig293_9687_1).

Subsystem: L-tyrosine biosynthesis III